One subsystem of Paraburkholderia_fungorum_MAG_07_testmultiplegenomes (TheMEMOLab/SalmonMicrobialGenomeAtlas_SMGA), a genome-scale metabolic model of Paraburkholderia fungorum: 3 reactions and 9 genes.

- 2 H+ + 2 superoxide → Hydrogen peroxide + O2 in the cytosol. Superoxide Dismutase (EC 1.15.1.1), encoded by Paraburkholderia_fungorum_MAG_07__testmultiplegenomes.RAST.CDS.6800 or Paraburkholderia_fungorum_MAG_07__testmultiplegenomes.RAST.CDS.8877 or Paraburkholderia_fungorum_MAG_07__testmultiplegenomes.RAST.CDS.6996.
- Hydrogen peroxide + Reduced thioredoxin → 2 H2O + Oxidized thioredoxin in the cytosol. hydrogen peroxide reductase (thioredoxin) (EC 1.11.1.15, 1.11.1.16), encoded by Paraburkholderia_fungorum_MAG_07__testmultiplegenomes.RAST.CDS.8071.
- 2 Hydrogen peroxide → 2 H2O + O2 in the cytosol. Hydrogen-Peroxide:Hydrogen-Peroxide Oxidoreductase Ec:1.11.1.6, encoded by Paraburkholderia_fungorum_MAG_07__testmultiplegenomes.RAST.CDS.213 or (Paraburkholderia_fungorum_MAG_07__testmultiplegenomes.RAST.CDS.5961 or Paraburkholderia_fungorum_MAG_07__testmultiplegenomes.RAST.CDS.1244 or Paraburkholderia_fungorum_MAG_07__testmultiplegenomes.RAST.CDS.5584) or Paraburkholderia_fungorum_MAG_07__testmultiplegenomes.RAST.CDS.1596.

Genes: Paraburkholderia_fungorum_MAG_07__testmultiplegenomes.RAST.CDS.6800, Paraburkholderia_fungorum_MAG_07__testmultiplegenomes.RAST.CDS.8877, Paraburkholderia_fungorum_MAG_07__testmultiplegenomes.RAST.CDS.6996, Paraburkholderia_fungorum_MAG_07__testmultiplegenomes.RAST.CDS.8071, Paraburkholderia_fungorum_MAG_07__testmultiplegenomes.RAST.CDS.213, Paraburkholderia_fungorum_MAG_07__testmultiplegenomes.RAST.CDS.5961, Paraburkholderia_fungorum_MAG_07__testmultiplegenomes.RAST.CDS.1244, Paraburkholderia_fungorum_MAG_07__testmultiplegenomes.RAST.CDS.5584, Paraburkholderia_fungorum_MAG_07__testmultiplegenomes.RAST.CDS.1596

Subsystem: ROS detoxification